# Valine, leucine and isoleucine degradation - Exiguobacterium sp. U13-1
KEGG pathway exu00280
Organism: Exiguobacterium sp. U13-1 (Prokaryotes > Bacteria > Bacilli > Exiguobacterium)
Genes are placed on KEGG's reference pathway by orthology. The organism may not use every step.
Class: Metabolism > Amino acid metabolism

Reactions:
  L-Leucine <=> 4-Methyl-2-oxopentanoate. L-Leucine + 2-Oxoglutarate <=> 4-Methyl-2-oxopentanoate + L-Glutamate (R01090, EC 2.6.1.42). Catalysed by branched-chain amino acid aminotransferase: ESP131_05015.
  4-Methyl-2-oxopentanoate + Thiamin diphosphate => 3-Methyl-1-hydroxybutyl-ThPP. 4-Methyl-2-oxopentanoate + Thiamin diphosphate <=> 3-Methyl-1-hydroxybutyl-ThPP + CO2 (R07601, EC 1.2.4.4). Catalysed by 2-oxoisovalerate dehydrogenase E1 component subunit alpha: ESP131_07215, ESP131_04425; 2-oxoisovalerate dehydrogenase E1 component subunit beta: ESP131_07220, ESP131_04420.
  3-Methyl-1-hydroxybutyl-ThPP + Enzyme N6-(lipoyl)lysine <=> [Dihydrolipoyllysine-residue (2-methylpropanoyl)transferase] S-(3-methylbutanoyl)dihydrolipoyllysine + Thiamin diphosphate (R07602, EC 1.2.4.4). Catalysed by 2-oxoisovalerate dehydrogenase E1 component subunit alpha: ESP131_07215, ESP131_04425; 2-oxoisovalerate dehydrogenase E1 component subunit beta: ESP131_07220, ESP131_04420.
  [Dihydrolipoyllysine-residue (2-methylpropanoyl)transferase] S-(3-methylbutanoyl)dihydrolipoyllysine => 3-Methylbutanoyl-CoA + Enzyme N6-(dihydrolipoyl)lysine. 3-Methylbutanoyl-CoA + Enzyme N6-(dihydrolipoyl)lysine <=> CoA + [Dihydrolipoyllysine-residue (2-methylpropanoyl)transferase] S-(3-methylbutanoyl)dihydrolipoyllysine (R04097, EC 2.3.1.168). Catalysed by 2-oxoisovalerate dehydrogenase E2 component (dihydrolipoyl transacylase): ESP131_07225, ESP131_04415.
  Enzyme N6-(dihydrolipoyl)lysine => Enzyme N6-(lipoyl)lysine. Enzyme N6-(dihydrolipoyl)lysine + NAD+ <=> Enzyme N6-(lipoyl)lysine + NADH + H+ (R07618, EC 1.8.1.4). Catalysed by dihydrolipoyl dehydrogenase: ESP131_04410, ESP131_13365, ESP131_07210.
  (S)-Methylmalonyl-CoA <=> (R)-Methylmalonyl-CoA. (R)-Methylmalonyl-CoA <=> (S)-Methylmalonyl-CoA (R02765, EC 5.1.99.1). Catalysed by methylmalonyl-CoA/ethylmalonyl-CoA epimerase: ESP131_05255.
  L-Leucine <=> 4-Methyl-2-oxopentanoate. L-Leucine + H2O + NAD+ <=> 4-Methyl-2-oxopentanoate + Ammonia + NADH + H+ (R01088, EC 1.4.1.9). Catalysed by leucine dehydrogenase: ESP131_07200.
  3-Methyl-2-oxobutanoic acid + Thiamin diphosphate => 2-Methyl-1-hydroxypropyl-ThPP. 3-Methyl-2-oxobutanoic acid + Thiamin diphosphate <=> 2-Methyl-1-hydroxypropyl-ThPP + CO2 (R07599, EC 1.2.4.4). Catalysed by 2-oxoisovalerate dehydrogenase E1 component subunit alpha: ESP131_07215, ESP131_04425; 2-oxoisovalerate dehydrogenase E1 component subunit beta: ESP131_07220, ESP131_04420.
  2-Methyl-1-hydroxypropyl-ThPP + Enzyme N6-(lipoyl)lysine <=> [Dihydrolipoyllysine-residue (2-methylpropanoyl)transferase] S-(2-methylpropanoyl)dihydrolipoyllysine + Thiamin diphosphate (R07600, EC 1.2.4.4). Catalysed by 2-oxoisovalerate dehydrogenase E1 component subunit alpha: ESP131_07215, ESP131_04425; 2-oxoisovalerate dehydrogenase E1 component subunit beta: ESP131_07220, ESP131_04420.
  (S)-3-Methyl-2-oxopentanoic acid + Thiamin diphosphate => 2-Methyl-1-hydroxybutyl-ThPP. (S)-3-Methyl-2-oxopentanoic acid + Thiamin diphosphate <=> 2-Methyl-1-hydroxybutyl-ThPP + CO2 (R07603, EC 1.2.4.4). Catalysed by 2-oxoisovalerate dehydrogenase E1 component subunit alpha: ESP131_07215, ESP131_04425; 2-oxoisovalerate dehydrogenase E1 component subunit beta: ESP131_07220, ESP131_04420.
  Enzyme N6-(lipoyl)lysine + 2-Methyl-1-hydroxybutyl-ThPP => [Dihydrolipoyllysine-residue (2-methylpropanoyl)transferase] S-(2-methylbutanoyl)dihydrolipoyllysine + Thiamin diphosphate. 2-Methyl-1-hydroxybutyl-ThPP + Enzyme N6-(lipoyl)lysine <=> [Dihydrolipoyllysine-residue (2-methylpropanoyl)transferase] S-(2-methylbutanoyl)dihydrolipoyllysine + Thiamin diphosphate (R07604, EC 1.2.4.4). Catalysed by 2-oxoisovalerate dehydrogenase E1 component subunit alpha: ESP131_07215, ESP131_04425; 2-oxoisovalerate dehydrogenase E1 component subunit beta: ESP131_07220, ESP131_04420.
  [Dihydrolipoyllysine-residue (2-methylpropanoyl)transferase] S-(2-methylbutanoyl)dihydrolipoyllysine => (S)-2-Methylbutanoyl-CoA + Enzyme N6-(dihydrolipoyl)lysine. (S)-2-Methylbutanoyl-CoA + Enzyme N6-(dihydrolipoyl)lysine <=> CoA + [Dihydrolipoyllysine-residue (2-methylpropanoyl)transferase] S-(2-methylbutanoyl)dihydrolipoyllysine (R03174, EC 2.3.1.168). Catalysed by 2-oxoisovalerate dehydrogenase E2 component (dihydrolipoyl transacylase): ESP131_07225, ESP131_04415.
  2-Methylacetoacetyl-CoA => Propanoyl-CoA + Acetyl-CoA. Propanoyl-CoA + Acetyl-CoA <=> CoA + 2-Methylacetoacetyl-CoA (R00927, EC 2.3.1.16). Catalysed by acetyl-CoA acyltransferase: ESP131_15055.
  Acetyl-CoA <=> Acetoacetyl-CoA. 2 Acetyl-CoA <=> CoA + Acetoacetyl-CoA (R00238, EC 2.3.1.16, 2.3.1.9). Catalysed by acetyl-CoA C-acetyltransferase: ESP131_08400; acetyl-CoA acyltransferase: ESP131_15055.
  [Dihydrolipoyllysine-residue (2-methylpropanoyl)transferase] S-(2-methylpropanoyl)dihydrolipoyllysine => 2-Methylpropanoyl-CoA + Enzyme N6-(dihydrolipoyl)lysine. 2-Methylpropanoyl-CoA + Enzyme N6-(dihydrolipoyl)lysine <=> CoA + [Dihydrolipoyllysine-residue (2-methylpropanoyl)transferase] S-(2-methylpropanoyl)dihydrolipoyllysine (R02662, EC 2.3.1.168). Catalysed by 2-oxoisovalerate dehydrogenase E2 component (dihydrolipoyl transacylase): ESP131_07225, ESP131_04415.
  (S)-3-Hydroxyisobutyrate <=> (S)-Methylmalonate semialdehyde. (S)-3-Hydroxyisobutyrate + NAD+ <=> (S)-Methylmalonate semialdehyde + NADH + H+ (R05066, EC 1.1.1.31). Catalysed by 3-hydroxyisobutyrate dehydrogenase: ESP131_08280, ESP131_00235.
  (S)-Methylmalonate semialdehyde => Methylmalonate. (S)-Methylmalonate semialdehyde + NAD+ + H2O <=> Methylmalonate + NADH + H+ (R03869, EC 1.2.1.3). Catalysed by aldehyde dehydrogenase (NAD+): ESP131_05530, ESP131_04475.
  Acetoacetate <=> Acetoacetyl-CoA. Succinyl-CoA + Acetoacetate <=> Succinate + Acetoacetyl-CoA (R00410, EC 2.8.3.5). Catalysed by 3-oxoacid CoA-transferase subunit A: ESP131_08385; 3-oxoacid CoA-transferase subunit B: ESP131_08390.
  L-Valine <=> 3-Methyl-2-oxobutanoic acid. L-Valine + 2-Oxoglutarate <=> 3-Methyl-2-oxobutanoic acid + L-Glutamate (R01214, EC 2.6.1.42). Catalysed by branched-chain amino acid aminotransferase: ESP131_05015.
  L-Valine <=> 3-Methyl-2-oxobutanoic acid. L-Valine + H2O + NAD+ <=> 3-Methyl-2-oxobutanoic acid + Ammonia + NADH + H+ (R01434, EC 1.4.1.9). Catalysed by leucine dehydrogenase: ESP131_07200.
  L-Isoleucine <=> (S)-3-Methyl-2-oxopentanoic acid. L-Isoleucine + 2-Oxoglutarate <=> (S)-3-Methyl-2-oxopentanoic acid + L-Glutamate (R02199, EC 2.6.1.42). Catalysed by branched-chain amino acid aminotransferase: ESP131_05015.
